Pyridoxine 5'-phosphate biosynthesis in Gordonia desulfuricans

Class: Cofactor biosynthesis. Proteins placed by automatic annotation (unreviewed entries).

Sub-pathway: pyridoxine 5'-phosphate from D-erythrose 4-phosphate
Step 3 of 5: phosphoserine transaminase (EC 2.6.1.52). Genes: serC (GYA93_12140, A0A7K3LRZ7)
  O-phospho-L-serine + 2-oxoglutarate = 3-phosphooxypyruvate + L-glutamate [RHEA:14329]
  4-(phosphooxy)-L-threonine + 2-oxoglutarate = (R)-3-hydroxy-2-oxo-4-phosphooxybutanoate + L-glutamate [RHEA:16573]
